# Nucleotide metabolism > purines > salvage pathway

Organism: Cyanidioschyzon merolae
Source: MapMan bin assignment (Mercator4 X4, Ensembl Plants 39)

Nucleotide metabolism > purines > salvage pathway > hypoxanthine/guanine phosphoribosyltransferase (1):
CYME_CME008C

Nucleotide metabolism > purines > salvage pathway > adenosine kinase (1):
- CYME_CMK016C (probable adenosine kinase)

Nucleotide metabolism > purines > salvage pathway > AMP deaminase activities (2):
CMH009C CYME_CMI114C

Nucleotide metabolism > purines > salvage pathway > IMP dehydrogenase (1):
CYME_CML243C

Identifier: 6.1.4
Parent bin: Nucleotide metabolism > purines
Child terms with annotated genes: Nucleotide metabolism > purines > salvage pathway > hypoxanthine/guanine phosphoribosyltransferase (1); Nucleotide metabolism > purines > salvage pathway > adenosine kinase (1); Nucleotide metabolism > purines > salvage pathway > AMP deaminase activities (2); Nucleotide metabolism > purines > salvage pathway > IMP dehydrogenase (1)
